Pyridoxal 5'-phosphate salvage in Adhaeribacter radiodurans

Class: Cofactor metabolism. Proteins placed by automatic annotation (unreviewed entries).

Sub-pathway: pyridoxal 5'-phosphate from pyridoxine 5'-phosphate
Step 1 of 1: pyridoxal 5'-phosphate synthase (EC 1.4.3.5). Genes: pdxH (HUW48_11790, A0A7L7LFS4)
  pyridoxine 5'-phosphate + O2 = pyridoxal 5'-phosphate + H2O2 [RHEA:15149]
  pyridoxamine 5'-phosphate + O2 + H2O = pyridoxal 5'-phosphate + H2O2 + NH4(+) [RHEA:15817]
